AGORA2 Clostridium leptum DSM 753: Pentose phosphate pathway
Organism: Clostridium leptum DSM 753
20 reactions and 36 genes.

1. Deoxyribokinase, EC 2.7.1.15
   ATP + 2-deoxy-D-ribose => 2-deoxy-D-ribose 5-phosphate(2-) + ADP + H+  (cytosol)
   Genes: 428125.8.peg.1138 or 428125.8.peg.1428 or 428125.8.peg.551 or 428125.8.peg.589 or 428125.8.peg.754

2. 2-Deoxy-D-ribose-5-phosphate acetaldehyde-lyase, EC 4.1.2.4
   2-deoxy-D-ribose 5-phosphate(2-) <=> Acetaldehyde + Glyceraldehyde 3-phosphate  (cytosol)
   Genes: 428125.8.peg.1137 or 428125.8.peg.2227 or 428125.8.peg.507

3. 2-dehydro-3-deoxy-D-gluconate-6-phosphate, EC 4.1.2.14
   2-Dehydro-3-deoxy-D-gluconate 6-phosphate <=> Glyceraldehyde 3-phosphate + Pyruvate  (cytosol)
   Genes: 428125.8.469_1.peg

4. Transaldolase, EC 2.2.1.2
   Glyceraldehyde 3-phosphate + Sedoheptulose 7-phosphate <=> D-Erythrose 4-phosphate + D-Fructose 6-phosphate  (cytosol)
   Genes: 428125.8.550_41.peg

5. Sedoheptulose 1,7-bisphosphate D-glyceraldehyde-3-phosphate-lyase, EC 4.1.2.13
   Sedoheptulose 1,7-bisphosphate <=> Dihydroxyacetone phosphate + D-Erythrose 4-phosphate  (cytosol)
   Genes: 428125.8.peg.1431 or 428125.8.peg.1439 or 428125.8.peg.1726 or 428125.8.peg.259 or 428125.8.peg.2798

6. Transketolase, EC 2.2.1.1
   D-Erythrose 4-phosphate + D-xylulose 5-phosphate(2-) <=> D-Fructose 6-phosphate + Glyceraldehyde 3-phosphate  (cytosol)
   Genes: 428125.8.2810_44.peg or 428125.8.2811_43.peg or 428125.8.490_42.peg

7. Transketolase, EC 2.2.1.1
   alpha-D-Ribose 5-phosphate + D-xylulose 5-phosphate(2-) <=> Glyceraldehyde 3-phosphate + Sedoheptulose 7-phosphate  (cytosol)
   Genes: 428125.8.2810_44.peg or 428125.8.2811_43.peg or 428125.8.490_42.peg

8. ATPSedoheptulose 7-phosphate 1-phosphotransferase, EC 2.7.1.11
   ATP + Sedoheptulose 7-phosphate => ADP + H+ + Sedoheptulose 1,7-bisphosphate  (cytosol)
   Genes: 428125.8.peg.1524 or 428125.8.peg.447

9. 2-Deoxy-D-Ribose 1-Phosphate 1, 5-Phosphomutase Ec:5.4.2.7
   2-Deoxy-D-ribose 1-phosphate <=> 2-deoxy-D-ribose 5-phosphate(2-)  (cytosol)
   Genes: 428125.8.peg.295

10. D-Glucono-1,5-lactone lactonohydrolase, EC 3.1.1.17
   Gluconolactone + H2O <=> D-gluconate + H+  (cytosol)
   Genes: 428125.8.peg.460

11. Gluconate dehydratase, EC 4.2.1.39
   D-gluconate => 2-Dehydro-3-deoxy-D-gluconate + H2O  (cytosol)
   Genes: 428125.8.peg.470

12. gluconokinase, EC 2.7.1.12
   ATP + D-gluconate => 6-Phospho-D-gluconate + ADP + H+  (cytosol)
   Genes: 428125.8.peg.1729

13. Phosphopentomutase, EC 5.4.2.-, 5.4.2.2, 5.4.2.7
   alpha-D-Ribose 1-phosphate <=> alpha-D-Ribose 5-phosphate  (cytosol)
   Genes: 428125.8.peg.295

14. Phosphoribosylpyrophosphate Synthetase, EC 2.7.6.1
   ATP + alpha-D-Ribose 5-phosphate <=> AMP + H+ + 5-Phospho-alpha-D-ribose 1-diphosphate  (cytosol)
   Genes: 428125.8.peg.2159 or 428125.8.peg.240

15. Ribose-5-Phosphate Isomerase, EC 5.3.1.6
   alpha-D-Ribose 5-phosphate <=> D-ribulose 5-phosphate(2-)  (cytosol)
   Genes: 428125.8.2147_40.peg or 428125.8.2605_40.peg or 428125.8.57_40.peg

16. Ribulose 5-Phosphate 3-Epimerase, EC 5.1.3.1
   D-ribulose 5-phosphate(2-) <=> D-xylulose 5-phosphate(2-)  (cytosol)
   Genes: 428125.8.peg.942

17. Ribokinase, EC 2.7.1.15
   ATP + D-ribose => ADP + H+ + alpha-D-Ribose 5-phosphate  (cytosol)
   Genes: 428125.8.peg.1138 or 428125.8.peg.1428 or 428125.8.peg.551 or 428125.8.peg.589 or 428125.8.peg.754

18. D-Ribulokinase, EC 2.7.1.47
   ATP + D-ribulose => ADP + H+ + D-ribulose 5-phosphate(2-)  (cytosol)
   Genes: 428125.8.peg.162

19. L-ribulokinase (L-ribulose), EC 2.7.1.16
   ATP + L-Ribulose => ADP + H+ + L-Ribulose 5-phosphate  (cytosol)
   Genes: 428125.8.peg.162

20. Xylulokinase, EC 2.7.1.17
   ATP + D-xylulose => ADP + H+ + D-xylulose 5-phosphate(2-)  (cytosol)
   Genes: (428125.8.peg.147 and 428125.8.peg.7) or 428125.8.peg.166 or 428125.8.peg.2819 or 428125.8.peg.856